EMBL GEMs Legionella norrlandica LEGN: Cysteine Metabolism
Organism: Legionella norrlandica LEGN
11 reactions and 11 genes.
The model file names no subsystems; reactions are grouped by the subsystem or pathway that their identifiers have in BiGG, VMH, KEGG or MetaCyc, so a group may be only a fragment of its pathway.

1. Alanyl aminopeptidase (cys-gly) (AMPTASECG), EC 3.4.13.18
   Cys-Gly + H2O → L-Cysteine + Glycine  (cytosol)
   Genes: WP_035886597.1 or WP_035886848.1 or WP_081964849.1

2. Cysteine synthase  Thiosulfate (AHSERL4), EC 2.5.1.47, 2.5.1.49, 4.2.99.8
   O-Acetyl-L-serine + Reduced thioredoxin + Thiosulfate ⇌ Acetate + L-Cysteine + H+ + Sulfite + Oxidized thioredoxin  (cytosol)

3. Cysteine Desulfhydrase (CYSDS), EC 4.4.1.8
   L-Cysteine + H2O → Hydrogen sulfide + Ammonium + Pyruvate  (cytosol)
   Genes: WP_035888811.1

4. Cysteine desulfurase (CYSDSF)
   L-Cysteine → L-Alanine + Sulfur  (cytosol)
   Genes: WP_081964849.1

5. Sulfate adenyltransferase (SADT2), EC 2.7.7.4
   ATP + GTP + H2O + Sulfate → Adenosine 5'-phosphosulfate + GDP + Phosphate + Diphosphate  (cytosol)
   Genes: WP_081964936.1

6. Adenylyl-sulfate kinase (ADSK), EC 2.7.1.25
   Adenosine 5'-phosphosulfate + ATP → ADP + H+ + 3'-Phosphoadenylyl sulfate  (cytosol)
   Genes: WP_035888587.1

7. Phosphoadenylyl-sulfate reductase (thioredoxin) (PAPSR), EC 1.8.4.8
   3'-Phosphoadenylyl sulfate + Reduced thioredoxin → 2 H+ + Adenosine 3',5'-bisphosphate + Sulfite + Oxidized thioredoxin  (cytosol)
   Genes: WP_035887344.1

8. 3',5'-bisphosphate nucleotidase (BPNT), EC 3.1.3.7
   H2O + Adenosine 3',5'-bisphosphate → AMP + Phosphate  (cytosol)
   Genes: WP_081964842.1

9. Phosphoadenylyl-sulfate reductase (glutaredoxin) (PAPSR2), EC 1.8.4.8
   Glutaredoxin (reduced) + 3'-Phosphoadenylyl sulfate → Glutaredoxin (oxidized) + 2 H+ + Adenosine 3',5'-bisphosphate + Sulfite  (cytosol)
   Genes: WP_035887911.1

10. Serine O-acetyltransferase (SERAT), EC 2.3.1.30
   Acetyl-CoA + L-Serine ⇌ O-Acetyl-L-serine + Coenzyme A  (cytosol)
   Genes: WP_035889408.1

11. O-acetyl-L-serine sulfhydrylase (SLCYSS), EC 2.5.1.47
   O-Acetyl-L-serine + Thiosulfate → Acetate + S-Sulfo-L-cysteine  (cytosol)
   Genes: WP_035889173.1